Pathway: Mismatch repair - Haloplanus rubicundus CBA1112
KEGG pathway haq03430
Organism: Haloplanus rubicundus CBA1112 (Prokaryotes > Archaea > Methanobacteriota > Haloplanus)
Projected from a reference pathway through KEGG orthologs, so not all of it need apply to this organism.
Class: Genetic Information Processing > Replication and repair

DNA mismatch repair (MMR) is a highly conserved biological pathway that plays a key role in maintaining genomic stability. MMR corrects DNA mismatches generated during DNA replication, thereby preventing mutations from becoming permanent in dividing cells. MMR also suppresses homologous recombination and was recently shown to play a role in DNA damage signaling. Defects in MMR are associated with genome-wide instability, predisposition to certain types of cancer including HNPCC, resistance to certain chemotherapeutic agents, and abnormalities in meiosis and sterility in mammalian systems. The Escherichia coli MMR pathway has been extensively studied and is well characterized. In E. coli, the mismatch-activated MutS-MutL-ATP complex licenses MutH to incise the nearest unmethylated GATC sequence. UvrD and an exonuclease generate a gap. This gap is filled by pol III and DNA ligase. The GATC sites are then methylated by Dam. Several human MMR proteins have been identified based on their homology to E. coli MMR proteins. These include human homologs of MutS and MutL. Although E. coli MutS and MutL proteins are homodimers, human MutS and MutL homologs are heterodimers. The role of hemimethylated dGATC sites as a signal for strand discrimination is not conserved from E. coli to human. Human MMR is presumed to be nick-directed in vivo, and is thought to discriminate daughter and template strands using a strand-specific nick.

## Genes
DU484_00930: DNA mismatch repair protein MutS [K03555]
DU484_03630: DNA mismatch repair protein MutS [K03555]
DU484_02260: endonuclease MutS2 [K07456]
DU484_15890: DNA mismatch repair protein [K07456]
mutL (DU484_00955): DNA mismatch repair endonuclease MutL [K03572]
mutL (DU484_03635): DNA mismatch repair endonuclease MutL [K03572]
DU484_00470: ATP-dependent helicase [K03657; EC 5.6.2.4]
DU484_14745: ATP-dependent helicase [K03657; EC 5.6.2.4]
DU484_17810: ATP-dependent helicase [K03657; EC 5.6.2.4]
DU484_03170: recombinase RecJ [K07462; EC 3.1.-.-]
DU484_10105: NAD-dependent DNA ligase LigA [K01972; EC 6.5.1.2]
DU484_00015: DNA polymerase sliding clamp [K04802]
DU484_02175: DNA polymerase sliding clamp [K04802]
DU484_18610: DNA polymerase sliding clamp [K04802]
DU484_01460: single-stranded DNA binding protein [K07466]
DU484_13590: ATP-dependent DNA ligase [K10747; EC 6.5.1.1, 6.5.1.6, 6.5.1.7]
